Peptidoglycan biosynthesis in Thiosulfatimonas sediminis

Class: Cell wall biogenesis. Proteins placed by automatic annotation (unreviewed entries).

Member: D-alanine--D-alanine ligase (EC 6.3.2.4). Genes: ddlB (THMIRHAS_19000, A0A6F8PWW3)
  2 D-alanine + ATP = D-alanyl-D-alanine + ADP + phosphate + H(+) [RHEA:11224]
Member: UDP-N-acetylmuramate dehydrogenase (EC 1.3.1.98). Genes: murB (THMIRHAS_12130, A0A6F8PV39)
  UDP-N-acetyl-alpha-D-muramate + NADP(+) = UDP-N-acetyl-3-O-(1-carboxyvinyl)-alpha-D-glucosamine + NADPH + H(+) [RHEA:12248]
Member: glutamate racemase (EC 5.1.1.3). Genes: murI (THMIRHAS_17710, A0A6F8PWL9)
  L-glutamate = D-glutamate [RHEA:12813]
Member: UDP-N-acetylmuramoyl-L-alanine--D-glutamate ligase (EC 6.3.2.9). Genes: murD (THMIRHAS_19270, A0A6F8PX24)
  UDP-N-acetyl-alpha-D-muramoyl-L-alanine + D-glutamate + ATP = UDP-N-acetyl-alpha-D-muramoyl-L-alanyl-D-glutamate + ADP + phosphate + H(+) [RHEA:16429]
Member: UDP-N-acetylglucosamine 1-carboxyvinyltransferase (EC 2.5.1.7). Genes: murA (THMIRHAS_06810, A0A6F8PTH3)
  phosphoenolpyruvate + UDP-N-acetyl-alpha-D-glucosamine = UDP-N-acetyl-3-O-(1-carboxyvinyl)-alpha-D-glucosamine + phosphate [RHEA:18681]
Member: UDP-N-acetylmuramate--L-alanine ligase (EC 6.3.2.8). Genes: murC (THMIRHAS_19010, A0A6F8PX07)
  UDP-N-acetyl-alpha-D-muramate + L-alanine + ATP = UDP-N-acetyl-alpha-D-muramoyl-L-alanine + ADP + phosphate + H(+) [RHEA:23372]
Member: UDP-N-acetylmuramoyl-L-alanyl-D-glutamate--2,6-diaminopimelate ligase (EC 6.3.2.13). Genes: murE (THMIRHAS_19300, A0A6F8PWZ1)
  UDP-N-acetyl-alpha-D-muramoyl-L-alanyl-D-glutamate + meso-2,6-diaminopimelate + ATP = UDP-N-acetyl-alpha-D-muramoyl-L-alanyl-gamma-D-glutamyl-meso-2,6-diaminopimelate + ADP + phosphate + H(+) [RHEA:23676]
Member: peptidoglycan glycosyltransferase (EC 2.4.99.28). Genes: mrdB (THMIRHAS_07620, A0A6F8PTF6), THMIRHAS_23770 (A0A6F8PYD2)
  [GlcNAc-(1->4)-Mur2Ac(oyl-L-Ala-gamma-D-Glu-L-Lys-D-Ala-D-Ala)](n)-di-trans,octa-cis-undecaprenyl diphosphate + beta-D-GlcNAc-(1->4)-Mur2Ac(oyl-L-Ala-gamma-D-Glu-L-Lys-D-Ala-D-Ala)-di-trans,octa-cis-undecaprenyl diphosphate = [GlcNAc-(1->4)-Mur2Ac(oyl-L-Ala-gamma-D-Glu-L-Lys-D-Ala-D-Ala)](n+1)-di-trans,octa-cis-undecaprenyl diphosphate + di-trans,octa-cis-undecaprenyl diphosphate + H(+) [RHEA:23708]
Member: UDP-N-acetylmuramoyl-tripeptide--D-alanyl-D-alanine ligase (EC 6.3.2.10). Genes: murF (THMIRHAS_19290, A0A6F8PWT7)
  D-alanyl-D-alanine + UDP-N-acetyl-alpha-D-muramoyl-L-alanyl-gamma-D-glutamyl-meso-2,6-diaminopimelate + ATP = UDP-N-acetyl-alpha-D-muramoyl-L-alanyl-gamma-D-glutamyl-meso-2,6-diaminopimeloyl-D-alanyl-D-alanine + ADP + phosphate + H(+) [RHEA:28374]
Member: phospho-N-acetylmuramoyl-pentapeptide-transferase (EC 2.7.8.13). Genes: mraY (THMIRHAS_19280, A0A6F8PWQ7)
  UDP-N-acetyl-alpha-D-muramoyl-L-alanyl-gamma-D-glutamyl-meso-2,6-diaminopimeloyl-D-alanyl-D-alanine + di-trans,octa-cis-undecaprenyl phosphate = di-trans,octa-cis-undecaprenyl diphospho-N-acetyl-alpha-D-muramoyl-L-alanyl-D-glutamyl-meso-2,6-diaminopimeloyl-D-alanyl-D-alanine + UMP [RHEA:28386]
Member: undecaprenyldiphospho-muramoylpentapeptide beta-N-acetylglucosaminyltransferase (EC 2.4.1.227). Genes: murG (THMIRHAS_19250, A0A6F8PWM0)
  di-trans,octa-cis-undecaprenyl diphospho-N-acetyl-alpha-D-muramoyl-L-alanyl-D-glutamyl-meso-2,6-diaminopimeloyl-D-alanyl-D-alanine + UDP-N-acetyl-alpha-D-glucosamine = di-trans,octa-cis-undecaprenyl diphospho-[N-acetyl-alpha-D-glucosaminyl-(1->4)]-N-acetyl-alpha-D-muramoyl-L-alanyl-D-glutamyl-meso-2,6-diaminopimeloyl-D-alanyl-D-alanine + UDP + H(+) [RHEA:31227]
Other members. Genes: THMIRHAS_05830 (A0A6F8PT98), dacC (THMIRHAS_07610, A0A6F8PTQ3), pbpA (THMIRHAS_07630, A0A6F8PTT1), THMIRHAS_12060 (A0A6F8PUL8), mviN (THMIRHAS_20780, A0A6F8PX53)
